Transport, extracellular in Bifidobacterium dentium Bd1 (part 1 of 4)
Subsystem of AGORA2 Bifidobacterium dentium Bd1, a genome-scale metabolic model of Bifidobacterium dentium Bd1, version 2.01. It holds 472 reactions and 108 genes.

- 1-hydroxy S-ibuprofen-glucuronide [extracellular space] + ATP [cytosol] + H2O [cytosol] → 1-hydroxy S-ibuprofen-glucuronide [cytosol] + ADP [cytosol] + H+ [cytosol] + phosphate [cytosol]. Predicted glucuronide ABC transporter (in),1-hydroxy S-ibuprofen-glucuronide, encoded by 401473.3.1984_60.peg or 401473.3.1985_61.peg or 401473.3.1986_59.peg.
- 1-hydroxy S-ibuprofen [cytosol] → 1-hydroxy S-ibuprofen [extracellular space]. beta-glucuronidase reaction product export,1-hydroxy S-ibuprofen, no gene assigned.
- 1-OH-midazolam-glucuronide [extracellular space] + ATP [cytosol] + H2O [cytosol] → 1-OH-midazolam-glucuronide [cytosol] + ADP [cytosol] + H+ [cytosol] + phosphate [cytosol]. Predicted glucuronide ABC transporter 1-OH-midazolam-glucuronide, encoded by 401473.3.1984_60.peg or 401473.3.1985_61.peg or 401473.3.1986_59.peg.
- 1-OH-midazolam [cytosol] → 1-OH-midazolam [extracellular space]. beta-glucuronidase reaction product export 1-OH-midazolam, no gene assigned.
- 2-hydroxy-atorvastatin-acyl-glucuronide [extracellular space] + ATP [cytosol] + H2O [cytosol] → 2-hydroxy-atorvastatin-acyl-glucuronide [cytosol] + ADP [cytosol] + H+ [cytosol] + phosphate [cytosol]. Predicted glucuronide ABC transporter 2-hydroxy-atorvastatin-acyl-glucuronide, encoded by 401473.3.1984_60.peg or 401473.3.1985_61.peg or 401473.3.1986_59.peg.
- 2-hydroxy-atorvastatin-acid / ortho-hydroxy-atorvastatin acid [cytosol] → 2-hydroxy-atorvastatin-acid / ortho-hydroxy-atorvastatin acid [extracellular space]. beta-glucuronidase reaction product export 2-hydroxy-atorvastatin-acid / ortho-hydroxy-atorvastatin acid, no gene assigned.
- 2-hydroxy-atorvastatin-lactone-glucuronide [extracellular space] + ATP [cytosol] + H2O [cytosol] → 2-hydroxy-atorvastatin-lactone-glucuronide [cytosol] + ADP [cytosol] + H+ [cytosol] + phosphate [cytosol]. Predicted glucuronide ABC transporter 2-hydroxy-atorvastatin-lactone-glucuronide, encoded by 401473.3.1984_60.peg or 401473.3.1985_61.peg or 401473.3.1986_59.peg.
- 2-hydroxy-atorvastatin-lactone / ortho-hydroxy-atorvastatin lactone [cytosol] → 2-hydroxy-atorvastatin-lactone / ortho-hydroxy-atorvastatin lactone [extracellular space]. beta-glucuronidase reaction product export 2-hydroxy-atorvastatin-lactone / ortho-hydroxy-atorvastatin lactone, no gene assigned.
- 2-hydroxy S-ibuprofen-glucuronide [extracellular space] + ATP [cytosol] + H2O [cytosol] → 2-hydroxy S-ibuprofen-glucuronide [cytosol] + ADP [cytosol] + H+ [cytosol] + phosphate [cytosol]. Predicted glucuronide ABC transporter (in),2-hydroxy S-ibuprofen-glucuronide, encoded by 401473.3.1984_60.peg or 401473.3.1985_61.peg or 401473.3.1986_59.peg.
- 2-hydroxy-S-ibuprofen [cytosol] → 2-hydroxy-S-ibuprofen [extracellular space]. beta-glucuronidase reaction product export,2-hydroxy-S-ibuprofen, no gene assigned.
- 2-Hydroxy Carbamazepine Glucuronide [extracellular space] + ATP [cytosol] + H2O [cytosol] → 2-Hydroxy Carbamazepine Glucuronide [cytosol] + ADP [cytosol] + H+ [cytosol] + phosphate [cytosol]. Predicted glucuronide ABC transporter 2-Hydroxy Carbamazepine Glucuronide, encoded by 401473.3.1984_60.peg or 401473.3.1985_61.peg or 401473.3.1986_59.peg.
- 2-Hydroxycarbamazepine [cytosol] → 2-Hydroxycarbamazepine [extracellular space]. beta-glucuronidase reaction product export 2-Hydroxycarbamazepine, no gene assigned.
- 2-Hydroxymetronidazole Glucuronide [extracellular space] + ATP [cytosol] + H2O [cytosol] → 2-Hydroxymetronidazole Glucuronide [cytosol] + ADP [cytosol] + H+ [cytosol] + phosphate [cytosol]. Predicted glucuronide ABC transporter 2-Hydroxymetronidazole Glucuronide, encoded by 401473.3.1984_60.peg or 401473.3.1985_61.peg or 401473.3.1986_59.peg.
- 2-Hydroxymetronidazole [cytosol] → 2-Hydroxymetronidazole [extracellular space]. beta-glucuronidase reaction product export 2-Hydroxymetronidazole, no gene assigned.
- 3-hydroxy S-ibuprofen-glucuronide [extracellular space] + ATP [cytosol] + H2O [cytosol] → 3-hydroxy S-ibuprofen-glucuronide [cytosol] + ADP [cytosol] + H+ [cytosol] + phosphate [cytosol]. Predicted glucuronide ABC transporter (in),3-hydroxy S-ibuprofen-glucuronide, encoded by 401473.3.1984_60.peg or 401473.3.1985_61.peg or 401473.3.1986_59.peg.
- 3-hydroxy S-ibuprofen [cytosol] → 3-hydroxy S-ibuprofen [extracellular space]. beta-glucuronidase reaction product export,3-hydroxy S-ibuprofen, no gene assigned.
- 3-methoxy-acetaminophen [cytosol] → 3-methoxy-acetaminophen [extracellular space]. beta-glucuronidase reaction product export 3-methoxy-acetaminophen, no gene assigned.
- 3-Hydroxy Carbamazepine Glucuronide [extracellular space] + ATP [cytosol] + H2O [cytosol] → 3-Hydroxy Carbamazepine Glucuronide [cytosol] + ADP [cytosol] + H+ [cytosol] + phosphate [cytosol]. Predicted glucuronide ABC transporter 3-Hydroxy Carbamazepine Glucuronide, encoded by 401473.3.1984_60.peg or 401473.3.1985_61.peg or 401473.3.1986_59.peg.
- 3-Hydroxycarbamazepine [cytosol] → 3-Hydroxycarbamazepine [extracellular space]. beta-glucuronidase reaction product export 3-Hydroxycarbamazepine, no gene assigned.
- 3-Hydroxydesloratadine Glucuronide [extracellular space] + ATP [cytosol] + H2O [cytosol] → 3-Hydroxydesloratadine Glucuronide [cytosol] + ADP [cytosol] + H+ [cytosol] + phosphate [cytosol]. Predicted glucuronide ABC transporter 3-Hydroxydesloratadine Glucuronide, encoded by 401473.3.1984_60.peg or 401473.3.1985_61.peg or 401473.3.1986_59.peg.
- 3-Hydroxydesloratadine [cytosol] → 3-Hydroxydesloratadine [extracellular space]. beta-glucuronidase reaction product export 3-Hydroxydesloratadine, no gene assigned.
- 3-Hydroxy N-Desethylamiodarone Glucuronide (3-Hydroxy_MDEA_Glc) (M15) [extracellular space] + ATP [cytosol] + H2O [cytosol] → 3-Hydroxy N-Desethylamiodarone Glucuronide (3-Hydroxy_MDEA_Glc) (M15) [cytosol] + ADP [cytosol] + H+ [cytosol] + phosphate [cytosol]. Predicted glucuronide ABC transporter 3-Hydroxy N-Desethylamiodarone Glucuronide (3-Hydroxy_MDEA_Glc) (M15), encoded by 401473.3.1984_60.peg or 401473.3.1985_61.peg or 401473.3.1986_59.peg.
- 3-Hydroxy N-Desethylamiodarone (3-Hydroxy_MDEA) (M8) [cytosol] → 3-Hydroxy N-Desethylamiodarone (3-Hydroxy_MDEA) (M8) [extracellular space]. beta-glucuronidase reaction product export 3-Hydroxy N-Desethylamiodarone (3-Hydroxy_MDEA) (M8), no gene assigned.
- 3-Hydroxymorphinan O-Glucuronide [extracellular space] + ATP [cytosol] + H2O [cytosol] → 3-Hydroxymorphinan O-Glucuronide [cytosol] + ADP [cytosol] + H+ [cytosol] + phosphate [cytosol]. Predicted glucuronide ABC transporter 3-Hydroxymorphinan O-Glucuronide, encoded by 401473.3.1984_60.peg or 401473.3.1985_61.peg or 401473.3.1986_59.peg.
- 3-Hydroxymorphinan [cytosol] → 3-Hydroxymorphinan [extracellular space]. beta-glucuronidase reaction product export 3-Hydroxymorphinan, no gene assigned.
- 4-Aminobenzoate [extracellular space] + H+ [extracellular space] → 4-Aminobenzoate [cytosol] + H+ [cytosol]. 4-aminobenzoic acid transport via proton symport, no gene assigned.
- 4-Dehydroxytempol 1-O-Glucuronide [extracellular space] + ATP [cytosol] + H2O [cytosol] → 4-Dehydroxytempol 1-O-Glucuronide [cytosol] + ADP [cytosol] + H+ [cytosol] + phosphate [cytosol]. Predicted glucuronide ABC transporter 4-Dehydroxytempol 1-O-Glucuronide, encoded by 401473.3.1984_60.peg or 401473.3.1985_61.peg or 401473.3.1986_59.peg.
- 4-Dehydroxytempol [cytosol] → 4-Dehydroxytempol [extracellular space]. beta-glucuronidase reaction product export 4-Dehydroxytempol, no gene assigned.
- 4-OH-midazolam-glucuronide [extracellular space] + ATP [cytosol] + H2O [cytosol] → 4-OH-midazolam-glucuronide [cytosol] + ADP [cytosol] + H+ [cytosol] + phosphate [cytosol]. Predicted glucuronide ABC transporter 4-OH-midazolam-glucuronide, encoded by 401473.3.1984_60.peg or 401473.3.1985_61.peg or 401473.3.1986_59.peg.
- 4-OH-midazolam [cytosol] → 4-OH-midazolam [extracellular space]. beta-glucuronidase reaction product export 4-OH-midazolam, no gene assigned.
- 4-Hydroxydiclofenac Glucuronide [extracellular space] + ATP [cytosol] + H2O [cytosol] → 4-Hydroxydiclofenac Glucuronide [cytosol] + ADP [cytosol] + H+ [cytosol] + phosphate [cytosol]. Predicted glucuronide ABC transporter 4-Hydroxydiclofenac Glucuronide, encoded by 401473.3.1984_60.peg or 401473.3.1985_61.peg or 401473.3.1986_59.peg.
- 4-Hydroxydiclofenac [cytosol] → 4-Hydroxydiclofenac [extracellular space]. beta-glucuronidase reaction product export 4-Hydroxydiclofenac, no gene assigned.
- 4-Hydroxybenzyl Ketoprofen Glucuronide [extracellular space] + ATP [cytosol] + H2O [cytosol] → 4-Hydroxybenzyl Ketoprofen Glucuronide [cytosol] + ADP [cytosol] + H+ [cytosol] + phosphate [cytosol]. Predicted glucuronide ABC transporter 4-Hydroxybenzyl Ketoprofen Glucuronide, encoded by 401473.3.1984_60.peg or 401473.3.1985_61.peg or 401473.3.1986_59.peg.
- 4-Hydroxybenzyl Ketoprofen [cytosol] → 4-Hydroxybenzyl Ketoprofen [extracellular space]. beta-glucuronidase reaction product export 4-Hydroxybenzyl Ketoprofen, no gene assigned.
- 4-Hydroxy Levamisole Glucuronide [extracellular space] + ATP [cytosol] + H2O [cytosol] → 4-Hydroxy Levamisole Glucuronide [cytosol] + ADP [cytosol] + H+ [cytosol] + phosphate [cytosol]. Predicted glucuronide ABC transporter 4-Hydroxy Levamisole Glucuronide, encoded by 401473.3.1984_60.peg or 401473.3.1985_61.peg or 401473.3.1986_59.peg.
- 4-Hydroxy Levamisole (M1) [cytosol] → 4-Hydroxy Levamisole (M1) [extracellular space]. beta-glucuronidase reaction product export 4-Hydroxy Levamisole (M1), no gene assigned.
- 4-Hydroxymethamphetamine Glucuronide [extracellular space] + ATP [cytosol] + H2O [cytosol] → 4-Hydroxymethamphetamine Glucuronide [cytosol] + ADP [cytosol] + H+ [cytosol] + phosphate [cytosol]. Predicted glucuronide ABC transporter 4-Hydroxymethamphetamine Glucuronide, encoded by 401473.3.1984_60.peg or 401473.3.1985_61.peg or 401473.3.1986_59.peg.
- 4-Hydroxymethamphetamine [cytosol] → 4-Hydroxymethamphetamine [extracellular space]. beta-glucuronidase reaction product export 4-Hydroxymethamphetamine, no gene assigned.
- 4-Hydroxypropranolol Glucuronide [extracellular space] + ATP [cytosol] + H2O [cytosol] → 4-Hydroxypropranolol Glucuronide [cytosol] + ADP [cytosol] + H+ [cytosol] + phosphate [cytosol]. Predicted glucuronide ABC transporter 4-Hydroxypropranolol Glucuronide, encoded by 401473.3.1984_60.peg or 401473.3.1985_61.peg or 401473.3.1986_59.peg.
- 4-Hydroxypropanolol [cytosol] → 4-Hydroxypropanolol [extracellular space]. beta-glucuronidase reaction product export 4-Hydroxypropanolol, no gene assigned.
- 4-Hydroxy Triazolam Glucuronide [extracellular space] + ATP [cytosol] + H2O [cytosol] → 4-Hydroxy Triazolam Glucuronide [cytosol] + ADP [cytosol] + H+ [cytosol] + phosphate [cytosol]. Predicted glucuronide ABC transporter 4-Hydroxy Triazolam Glucuronide, encoded by 401473.3.1984_60.peg or 401473.3.1985_61.peg or 401473.3.1986_59.peg.
- 4-Hydroxytriazolam [cytosol] → 4-Hydroxytriazolam [extracellular space]. beta-glucuronidase reaction product export 4-Hydroxytriazolam, no gene assigned.
- 4-Hydroxyvoriconazole Glucuronide [extracellular space] + ATP [cytosol] + H2O [cytosol] → 4-Hydroxyvoriconazole Glucuronide [cytosol] + ADP [cytosol] + H+ [cytosol] + phosphate [cytosol]. Predicted glucuronide ABC transporter 4-Hydroxyvoriconazole Glucuronide, encoded by 401473.3.1984_60.peg or 401473.3.1985_61.peg or 401473.3.1986_59.peg.
- 4-Hydroxyvoriconazole [cytosol] → 4-Hydroxyvoriconazole [extracellular space]. beta-glucuronidase reaction product export 4-Hydroxyvoriconazole, no gene assigned.
- 5-hydroxy-fluvastatin-glucuronide [extracellular space] + ATP [cytosol] + H2O [cytosol] → 5-hydroxy-fluvastatin-glucuronide [cytosol] + ADP [cytosol] + H+ [cytosol] + phosphate [cytosol]. Predicted glucuronide ABC transporter 5-hydroxy-fluvastatin-glucuronide, encoded by 401473.3.1984_60.peg or 401473.3.1985_61.peg or 401473.3.1986_59.peg.
- 5-hydroxy-fluvastatin [cytosol] → 5-hydroxy-fluvastatin [extracellular space]. beta-glucuronidase reaction product export 5-hydroxy-fluvastatin, no gene assigned.
- 5-Hydroxy-Sulfapyridine-O-Glucuronide [extracellular space] + ATP [cytosol] + H2O [cytosol] → 5-Hydroxy-Sulfapyridine-O-Glucuronide [cytosol] + ADP [cytosol] + H+ [cytosol] + phosphate [cytosol]. Predicted glucuronide ABC transporter 5-Hydroxy-Sulfapyridine-O-Glucuronide, encoded by 401473.3.1984_60.peg or 401473.3.1985_61.peg or 401473.3.1986_59.peg.
- 5-Hydroxy-Sulfapyridine [cytosol] → 5-Hydroxy-Sulfapyridine [extracellular space]. beta-glucuronidase reaction product export 5-Hydroxy-Sulfapyridine, no gene assigned.
- 6-beta-OH-gliclazide-glucuronide [extracellular space] + ATP [cytosol] + H2O [cytosol] → 6-beta-OH-gliclazide-glucuronide [cytosol] + ADP [cytosol] + H+ [cytosol] + phosphate [cytosol]. Predicted glucuronide ABC transporter 6-beta-OH-gliclazide-glucuronide, encoded by 401473.3.1984_60.peg or 401473.3.1985_61.peg or 401473.3.1986_59.peg.
- 6-beta-OH-gliclazide [cytosol] → 6-beta-OH-gliclazide [extracellular space]. beta-glucuronidase reaction product export 6-beta-OH-gliclazide, no gene assigned.
- 6-hydroxy-fluvastatin-glucuronide [extracellular space] + ATP [cytosol] + H2O [cytosol] → 6-hydroxy-fluvastatin-glucuronide [cytosol] + ADP [cytosol] + H+ [cytosol] + phosphate [cytosol]. Predicted glucuronide ABC transporter 6-hydroxy-fluvastatin-glucuronide, encoded by 401473.3.1984_60.peg or 401473.3.1985_61.peg or 401473.3.1986_59.peg.
- 6-hydroxy-fluvastatin [cytosol] → 6-hydroxy-fluvastatin [extracellular space]. beta-glucuronidase reaction product export 6-hydroxy-fluvastatin, no gene assigned.
- 7-beta-OH-gliclazide-glucuronide [extracellular space] + ATP [cytosol] + H2O [cytosol] → 7-beta-OH-gliclazide-glucuronide [cytosol] + ADP [cytosol] + H+ [cytosol] + phosphate [cytosol]. Predicted glucuronide ABC transporter (in),7-beta-OH-gliclazide-glucuronide, encoded by 401473.3.1984_60.peg or 401473.3.1985_61.peg or 401473.3.1986_59.peg.
- 7-beta-OH-gliclazide [cytosol] → 7-beta-OH-gliclazide [extracellular space]. beta-glucuronidase reaction product export,7-beta-OH-gliclazide, no gene assigned.
- 7-hydroxy-Efavirenz Glucuronide [extracellular space] + ATP [cytosol] + H2O [cytosol] → 7-hydroxy-Efavirenz Glucuronide [cytosol] + ADP [cytosol] + H+ [cytosol] + phosphate [cytosol]. Predicted glucuronide ABC transporter 7-hydroxy-Efavirenz Glucuronide, encoded by 401473.3.1984_60.peg or 401473.3.1985_61.peg or 401473.3.1986_59.peg.
- 7-hydroxy-Efavirenz [cytosol] → 7-hydroxy-Efavirenz [extracellular space]. beta-glucuronidase reaction product export 7-hydroxy-Efavirenz, no gene assigned.
- 8,14-Dihydroxyefavirenz Glucuronide [extracellular space] + ATP [cytosol] + H2O [cytosol] → 8,14-Dihydroxyefavirenz Glucuronide [cytosol] + ADP [cytosol] + H+ [cytosol] + phosphate [cytosol]. Predicted glucuronide ABC transporter 8,14-Dihydroxyefavirenz Glucuronide, encoded by 401473.3.1984_60.peg or 401473.3.1985_61.peg or 401473.3.1986_59.peg.
- 8,14-Dihydroxyefavirenz [cytosol] → 8,14-Dihydroxyefavirenz [extracellular space]. beta-glucuronidase reaction product export 8 14-Dihydroxyefavirenz, no gene assigned.
- 8-hydroxy-Efavirenz Glucuronide [extracellular space] + ATP [cytosol] + H2O [cytosol] → 8-hydroxy-Efavirenz Glucuronide [cytosol] + ADP [cytosol] + H+ [cytosol] + phosphate [cytosol]. Predicted glucuronide ABC transporter 8-hydroxy-Efavirenz Glucuronide, encoded by 401473.3.1984_60.peg or 401473.3.1985_61.peg or 401473.3.1986_59.peg.
- 8-hydroxy-Efavirenz [cytosol] → 8-hydroxy-Efavirenz [extracellular space]. beta-glucuronidase reaction product export 8-hydroxy-Efavirenz, no gene assigned.
- Acetaldehyde [extracellular space] ⇌ Acetaldehyde [cytosol]. Acetaldehyde Reversible Transport, no gene assigned. MetaNetX MNXR95212.
- N-acetyl-D-glucosamine [extracellular space] + Phosphoenolpyruvate [cytosol] → N-acetyl-D-glucosamine 6-phosphate(2-) [cytosol] + Pyruvate [cytosol]. N-Acetyl-D-glucosamine transport via PEP:Pyr PTS (EC 2.7.1.69), encoded by unknown gene and BDP_RS01220 and unknown genes. MetaNetX MNXR81468.
- Acetaminophen glucuronide [extracellular space] + ATP [cytosol] + H2O [cytosol] → Acetaminophen glucuronide [cytosol] + ADP [cytosol] + H+ [cytosol] + phosphate [cytosol]. Predicted glucuronide ABC transporter Acetaminophen glucuronide, encoded by 401473.3.1984_60.peg or 401473.3.1985_61.peg or 401473.3.1986_59.peg.
- Acetaminophen Glucuronide [extracellular space] + ATP [cytosol] + H2O [cytosol] → Acetaminophen Glucuronide [cytosol] + ADP [cytosol] + H+ [cytosol] + phosphate [cytosol]. Predicted glucuronide ABC transporter Acetaminophen Glucuronide, encoded by 401473.3.1984_60.peg or 401473.3.1985_61.peg or 401473.3.1986_59.peg.
- acetaminophen/ paracetamol [cytosol] → acetaminophen/ paracetamol [extracellular space]. beta-glucuronidase reaction product export Acetaminophen, no gene assigned.
- Acetyl 4-Aminobenzoylglycine Glucuronide [extracellular space] + ATP [cytosol] + H2O [cytosol] → Acetyl 4-Aminobenzoylglycine Glucuronide [cytosol] + ADP [cytosol] + H+ [cytosol] + phosphate [cytosol]. Predicted glucuronide ABC transporter Acetyl 4-Aminobenzoylglycine Glucuronide, encoded by 401473.3.1984_60.peg or 401473.3.1985_61.peg or 401473.3.1986_59.peg.
- Acetyl 4-Aminobenzoylglycine [cytosol] → Acetyl 4-Aminobenzoylglycine [extracellular space]. beta-glucuronidase reaction product export Acetyl 4-Aminobenzoylglycine, no gene assigned.
- Acetate [extracellular space] ⇌ Acetate [cytosol]. acetate transporter, no gene assigned.
- Adenine [extracellular space] + H+ [extracellular space] → Adenine [cytosol] + H+ [cytosol]. adenine transport in via proton symport, no gene assigned.
- L-alanyl-L-aspartate [extracellular space] + ATP [cytosol] + H2O [cytosol] → ADP [cytosol] + L-alanyl-L-aspartate [cytosol] + H+ [cytosol] + phosphate [cytosol]. L-alanyl-L-aspartate transport via ABC system, encoded by BDP_RS03245 or BDP_RS07365 or (BDP_RS03875 or BDP_RS07190 or BDP_RS09435 or BDP_RS07195). MetaNetX MNXR66728.
- L-alanyl-L-glutamine [extracellular space] + ATP [cytosol] + H2O [cytosol] → ADP [cytosol] + L-alanyl-L-glutamine [cytosol] + H+ [cytosol] + phosphate [cytosol]. L-alanyl-L-glutamine transport via ABC system, encoded by BDP_RS03245 or BDP_RS07365 or (BDP_RS09435 or BDP_RS03875 or BDP_RS07190 or BDP_RS07195). MetaNetX MNXR66733.
- L-alanyl-L-glutamate [extracellular space] + ATP [cytosol] + H2O [cytosol] → ADP [cytosol] + L-alanyl-L-glutamate [cytosol] + H+ [cytosol] + phosphate [cytosol]. L-alanyl-L-glutamate transport via ABC system, encoded by BDP_RS03245 or BDP_RS07365 or (BDP_RS07190 or BDP_RS03875 or BDP_RS09435 or BDP_RS07195). MetaNetX MNXR27782.
- L-alanylglycine [extracellular space] + ATP [cytosol] + H2O [cytosol] → ADP [cytosol] + L-alanylglycine [cytosol] + H+ [cytosol] + phosphate [cytosol]. L-alanylglycine transport via ABC system, encoded by BDP_RS03245 or BDP_RS07365 or (BDP_RS07195 or BDP_RS09435 or BDP_RS03875 or BDP_RS07190). MetaNetX MNXR66734.
- L-alanyl-L-histidine [extracellular space] + ATP [cytosol] + H2O [cytosol] → ADP [cytosol] + L-alanyl-L-histidine [cytosol] + H+ [cytosol] + phosphate [cytosol]. L-alanyl-L-histidine transport via ABC system, encoded by BDP_RS03245 or BDP_RS07365 or (BDP_RS07195 or BDP_RS07190 or BDP_RS03875 or BDP_RS09435). MetaNetX MNXR66735.
- L-alanyl-L-leucine [extracellular space] + ATP [cytosol] + H2O [cytosol] → ADP [cytosol] + L-alanyl-L-leucine [cytosol] + H+ [cytosol] + phosphate [cytosol]. L-alanyl-L-leucine transport via ABC system, encoded by BDP_RS03245 or BDP_RS07365 or (BDP_RS07195 or BDP_RS09435 or BDP_RS07190 or BDP_RS03875). MetaNetX MNXR66736.
- L-alanyl-L-threonine [extracellular space] + ATP [cytosol] + H2O [cytosol] → ADP [cytosol] + L-alanyl-L-threonine [cytosol] + H+ [cytosol] + phosphate [cytosol]. L-alanyl-L-threonine transport via ABC system, encoded by BDP_RS03245 or BDP_RS07365 or (BDP_RS07195 or BDP_RS03875 or BDP_RS07190 or BDP_RS09435). MetaNetX MNXR79909.
- L-alanine [extracellular space] + H+ [extracellular space] ⇌ L-alanine [cytosol] + H+ [cytosol]. L-Alanine Reversible Transport via Proton Symport, no gene assigned. MetaNetX MNXR95704.
- 4-Hydroxyalprazolam Glucuronide [extracellular space] + ATP [cytosol] + H2O [cytosol] → ADP [cytosol] + 4-Hydroxyalprazolam Glucuronide [cytosol] + H+ [cytosol] + phosphate [cytosol]. Predicted glucuronide ABC transporter 4-Hydroxyalprazolam Glucuronide, encoded by 401473.3.1984_60.peg or 401473.3.1985_61.peg or 401473.3.1986_59.peg.
- 4-Hydroxyalprazolam [cytosol] → 4-Hydroxyalprazolam [extracellular space]. beta-glucuronidase reaction product export 4-Hydroxyalprazolam, no gene assigned.
- Alpha-Hydroxyalprazolam Glucuronide [extracellular space] + ATP [cytosol] + H2O [cytosol] → ADP [cytosol] + Alpha-Hydroxyalprazolam Glucuronide [cytosol] + H+ [cytosol] + phosphate [cytosol]. Predicted glucuronide ABC transporter Alpha-Hydroxyalprazolam Glucuronide, encoded by 401473.3.1984_60.peg or 401473.3.1985_61.peg or 401473.3.1986_59.peg.
- Alpha-Hydroxyalprazolam [cytosol] → Alpha-Hydroxyalprazolam [extracellular space]. beta-glucuronidase reaction product export Alpha-Hydroxyalprazolam, no gene assigned.
- Desmethylalfentanil Glucuronide (AM14 Glucuronide) [extracellular space] + ATP [cytosol] + H2O [cytosol] → ADP [cytosol] + Desmethylalfentanil Glucuronide (AM14 Glucuronide) [cytosol] + H+ [cytosol] + phosphate [cytosol]. Predicted glucuronide ABC transporter Desmethylalfentanil Glucuronide (AM14 Glucuronide), encoded by 401473.3.1984_60.peg or 401473.3.1985_61.peg or 401473.3.1986_59.peg.
- Desmethylalfentanil (AM14) [cytosol] → Desmethylalfentanil (AM14) [extracellular space]. beta-glucuronidase reaction product export Desmethylalfentanil (AM14), no gene assigned.
- AM1c (cyclosporine) [cytosol] → AM1c (cyclosporine) [extracellular space]. beta-glucuronidase reaction product export AM1c (cyclosporine), no gene assigned.
- AM1c-glucuronide (cyclosporine) [extracellular space] + ATP [cytosol] + H2O [cytosol] → ADP [cytosol] + AM1c-glucuronide (cyclosporine) [cytosol] + H+ [cytosol] + phosphate [cytosol]. Predicted glucuronide ABC transporter AM1c-glucuronide (cyclosporine), encoded by 401473.3.1984_60.peg or 401473.3.1985_61.peg or 401473.3.1986_59.peg.
- N-(4-Hydroxyphenyl)Propanamide Glucuronide (AM5 Glucuronide) [extracellular space] + ATP [cytosol] + H2O [cytosol] → ADP [cytosol] + N-(4-Hydroxyphenyl)Propanamide Glucuronide (AM5 Glucuronide) [cytosol] + H+ [cytosol] + phosphate [cytosol]. Predicted glucuronide ABC transporter N-(4-Hydroxyphenyl)Propanamide Glucuronide (AM5 Glucuronide), encoded by 401473.3.1984_60.peg or 401473.3.1985_61.peg or 401473.3.1986_59.peg.
- N-(4-Hydroxyphenyl)Propanamide (AM5) [cytosol] → N-(4-Hydroxyphenyl)Propanamide (AM5) [extracellular space]. beta-glucuronidase reaction product export N-(4-Hydroxyphenyl)Propanamide (AM5), no gene assigned.
- Desmethylnoralfentanil Glucuronide (AM6 Glucuronide) [extracellular space] + ATP [cytosol] + H2O [cytosol] → ADP [cytosol] + Desmethylnoralfentanil Glucuronide (AM6 Glucuronide) [cytosol] + H+ [cytosol] + phosphate [cytosol]. Predicted glucuronide ABC transporter Desmethylnoralfentanil Glucuronide (AM6 Glucuronide), encoded by 401473.3.1984_60.peg or 401473.3.1985_61.peg or 401473.3.1986_59.peg.
- Desmethylnoralfentanil (AM6) [cytosol] → Desmethylnoralfentanil (AM6) [extracellular space]. beta-glucuronidase reaction product export Desmethylnoralfentanil (AM6), no gene assigned.
- Carboxylamiodarone Glucuronide (M19) [extracellular space] + ATP [cytosol] + H2O [cytosol] → ADP [cytosol] + Carboxylamiodarone Glucuronide (M19) [cytosol] + H+ [cytosol] + phosphate [cytosol]. Predicted glucuronide ABC transporter Carboxylamiodarone Glucuronide (M19), encoded by 401473.3.1984_60.peg or 401473.3.1985_61.peg or 401473.3.1986_59.peg.
- Carboxylamiodarone (M12) [cytosol] → Carboxylamiodarone (M12) [extracellular space]. beta-glucuronidase reaction product export Carboxylamiodarone (M12), no gene assigned.
- Amiodarone Glucuronide (M16) [extracellular space] + ATP [cytosol] + H2O [cytosol] → ADP [cytosol] + Amiodarone Glucuronide (M16) [cytosol] + H+ [cytosol] + phosphate [cytosol]. Predicted glucuronide ABC transporter Amiodarone Glucuronide (M16), encoded by 401473.3.1984_60.peg or 401473.3.1985_61.peg or 401473.3.1986_59.peg.
- Amiodarone [cytosol] → Amiodarone [extracellular space]. beta-glucuronidase reaction product export Amiodarone, no gene assigned.
- Amantadine M6 Glucuronide [extracellular space] + ATP [cytosol] + H2O [cytosol] → ADP [cytosol] + Amantadine M6 Glucuronide [cytosol] + H+ [cytosol] + phosphate [cytosol]. Predicted glucuronide ABC transporter Amantadine M6 Glucuronide, encoded by 401473.3.1984_60.peg or 401473.3.1985_61.peg or 401473.3.1986_59.peg.
- Oxidation Product Of M3 M6 [cytosol] → Oxidation Product Of M3 M6 [extracellular space]. beta-glucuronidase reaction product export Oxidation Product Of M3 M6, no gene assigned.
- 4-Aminobenzoylglycine Glucuronide [extracellular space] + ATP [cytosol] + H2O [cytosol] → ADP [cytosol] + 4-Aminobenzoylglycine Glucuronide [cytosol] + H+ [cytosol] + phosphate [cytosol]. Predicted glucuronide ABC transporter 4-Aminobenzoylglycine Glucuronide, encoded by 401473.3.1984_60.peg or 401473.3.1985_61.peg or 401473.3.1986_59.peg.
- 4-Aminobenzoylglycine [cytosol] → 4-Aminobenzoylglycine [extracellular space]. beta-glucuronidase reaction product export 4-Aminobenzoylglycine, no gene assigned.
- Arbutin [extracellular space] + Phosphoenolpyruvate [cytosol] → Arbutin 6-phosphate [cytosol] + Pyruvate [cytosol]. arbutin transport via PEP:Pyr PTS, encoded by BDP_RS02345 and BDP_RS01220 and BDP_RS02345 and BDP_RS02345 and unknown gene. MetaNetX MNXR27756.
- L-arabinose [extracellular space] + ATP [cytosol] + H2O [cytosol] → ADP [cytosol] + L-arabinose [cytosol] + H+ [cytosol] + phosphate [cytosol]. L-arabinose transport via ABC system (EC 3.6.3.17), encoded by ((BDP_RS10315 or BDP_RS00530 or BDP_RS10520 or BDP_RS10625 or BDP_RS02760 or BDP_RS10290) and (BDP_RS10530 or BDP_RS10630 or BDP_RS00590) and (BDP_RS10310 or BDP_RS10620 or BDP_RS10285 or BDP_RS10515 or BDP_RS00535)) or (BDP_RS02780 or BDP_RS09875) or (BDP_RS09870 or BDP_RS02785) or (BDP_RS02790 or BDP_RS09865). MetaNetX MNXR774.
- L-aspartate [extracellular space] + H+ [extracellular space] ⇌ L-aspartate [cytosol] + H+ [cytosol]. L-aspartate reversible transport via proton symport, no gene assigned. MetaNetX MNXR873.
- atorvastatin-acid [cytosol] → atorvastatin-acid [extracellular space]. beta-glucuronidase reaction product export atorvastatin-acid, no gene assigned.
- ATP [cytosol] + atorvastatin-acyl-glucuronide / G2 [extracellular space] + H2O [cytosol] → ADP [cytosol] + atorvastatin-acyl-glucuronide / G2 [cytosol] + H+ [cytosol] + phosphate [cytosol]. Predicted glucuronide ABC transporter atorvastatin-acyl-glucuronide / G2, encoded by 401473.3.1984_60.peg or 401473.3.1985_61.peg or 401473.3.1986_59.peg.
- ATP [cytosol] + atorvastatin-ether-glucuronide -G1 [extracellular space] + H2O [cytosol] → ADP [cytosol] + atorvastatin-ether-glucuronide -G1 [cytosol] + H+ [cytosol] + phosphate [cytosol]. Predicted glucuronide ABC transporter atorvastatin-ether-glucuronide -G1, encoded by 401473.3.1984_60.peg or 401473.3.1985_61.peg or 401473.3.1986_59.peg.
- ATP [cytosol] + atorvastatin-lactone-ether-glucuronide / G3 [extracellular space] + H2O [cytosol] → ADP [cytosol] + atorvastatin-lactone-ether-glucuronide / G3 [cytosol] + H+ [cytosol] + phosphate [cytosol]. Predicted glucuronide ABC transporter atorvastatin-lactone-ether-glucuronide / G3, encoded by 401473.3.1984_60.peg or 401473.3.1985_61.peg or 401473.3.1986_59.peg.
- atorvastatin-lactone [cytosol] → atorvastatin-lactone [extracellular space]. beta-glucuronidase reaction product export atorvastatin-lactone, no gene assigned.
- ATP [cytosol] + Bis-(P-Hydroxy-Phenyl)-Pyridyl-2-Methane Glucuronide [extracellular space] + H2O [cytosol] → ADP [cytosol] + Bis-(P-Hydroxy-Phenyl)-Pyridyl-2-Methane Glucuronide [cytosol] + H+ [cytosol] + phosphate [cytosol]. Predicted glucuronide ABC transporter Bis-(P-Hydroxy-Phenyl)-Pyridyl-2-Methane Glucuronide, encoded by 401473.3.1984_60.peg or 401473.3.1985_61.peg or 401473.3.1986_59.peg.
- (Bis-(P-Hydroxyphenyl)-Pyridyl-2-Methane [cytosol] → (Bis-(P-Hydroxyphenyl)-Pyridyl-2-Methane [extracellular space]. beta-glucuronidase reaction product export (Bis-(P-Hydroxyphenyl)-Pyridyl-2-Methane, no gene assigned.
- BILR 355 [cytosol] → BILR 355 [extracellular space]. beta-glucuronidase reaction product export BILR 355, no gene assigned.
- ATP [cytosol] + BILR M10 [extracellular space] + H2O [cytosol] → ADP [cytosol] + BILR M10 [cytosol] + H+ [cytosol] + phosphate [cytosol]. Predicted glucuronide ABC transporter BILR M10, encoded by 401473.3.1984_60.peg or 401473.3.1985_61.peg or 401473.3.1986_59.peg.
- ATP [cytosol] + BILR M12 [extracellular space] + H2O [cytosol] → ADP [cytosol] + BILR M12 [cytosol] + H+ [cytosol] + phosphate [cytosol]. Predicted glucuronide ABC transporter BILR M12, encoded by 401473.3.1984_60.peg or 401473.3.1985_61.peg or 401473.3.1986_59.peg.
- BILR M14 [cytosol] → BILR M14 [extracellular space]. beta-glucuronidase reaction product export BILR M14, no gene assigned.